Organism: Streptomyces sviceus ATCC 29083. Proteins placed by automatic annotation (unreviewed entries).

Sub-pathway: 4-amino-2-methyl-5-diphosphomethylpyrimidine from 5-amino-1-(5-phospho-D-ribosyl)imidazole
Step 2 of 3: hydroxymethylpyrimidine kinase (EC 2.7.1.49); phosphooxymethylpyrimidine kinase (EC 2.7.4.7). Genes: SSEG_11106 (D6XAQ8)
  4-amino-5-hydroxymethyl-2-methylpyrimidine + ATP = 4-amino-2-methyl-5-(phosphooxymethyl)pyrimidine + ADP + H(+) [RHEA:23096]
  4-amino-2-methyl-5-(phosphooxymethyl)pyrimidine + ATP = 4-amino-2-methyl-5-(diphosphooxymethyl)pyrimidine + ADP [RHEA:19893]

Sub-pathway: thiamine phosphate from 4-amino-2-methyl-5-diphosphomethylpyrimidine and 4-methyl-5-(2-phosphoethyl)-thiazole
Step 1 of 1: thiamine phosphate synthase (EC 2.5.1.3). Genes: thiE (SSEG_10805, D6XAA4)
  2-(2-carboxy-4-methylthiazol-5-yl)ethyl phosphate + 4-amino-2-methyl-5-(diphosphooxymethyl)pyrimidine + 2 H(+) = thiamine phosphate + CO2 + diphosphate [RHEA:47848]
  2-[(2R,5Z)-2-carboxy-4-methylthiazol-5(2H)-ylidene]ethyl phosphate + 4-amino-2-methyl-5-(diphosphooxymethyl)pyrimidine + 2 H(+) = thiamine phosphate + CO2 + diphosphate [RHEA:47844]
  4-methyl-5-(2-phosphooxyethyl)-thiazole + 4-amino-2-methyl-5-(diphosphooxymethyl)pyrimidine + H(+) = thiamine phosphate + diphosphate [RHEA:22328]

Not placed at a step:
Member: glycine oxidase (EC 1.4.3.19). Genes: SSEG_09876 (B5I2C6)
  glycine + O2 + H2O = glyoxylate + H2O2 + NH4(+) [RHEA:11532]
Member: phosphomethylpyrimidine synthase (EC 4.1.99.17). Genes: thiC (SSEG_07049, B5I5R4)
  5-amino-1-(5-phospho-beta-D-ribosyl)imidazole + S-adenosyl-L-methionine = 4-amino-2-methyl-5-(phosphooxymethyl)pyrimidine + CO + 5'-deoxyadenosine + formate + L-methionine + 3 H(+) [RHEA:24840]
Member: thiazole synthase (EC 2.8.1.10). Genes: thiG (SSEG_06025, B5I2C4)
  [ThiS sulfur-carrier protein]-C-terminal-Gly-aminoethanethioate + 2-iminoacetate + 1-deoxy-D-xylulose 5-phosphate = [ThiS sulfur-carrier protein]-C-terminal Gly-Gly + 2-[(2R,5Z)-2-carboxy-4-methylthiazol-5(2H)-ylidene]ethyl phosphate + 2 H2O + H(+) [RHEA:26297]

Pathway: thiamine diphosphate biosynthesis (cofactor biosynthesis) in Streptomyces sviceus ATCC 29083.
